UMP biosynthesis via de novo pathway in Paracoccus chinensis

Class: Pyrimidine metabolism. Proteins placed by automatic annotation (unreviewed entries).

Sub-pathway: (S)-dihydroorotate from bicarbonate
Step 1 of 3: carbamoyl-phosphate synthase (glutamine-hydrolyzing) (EC 6.3.5.5); glutaminase (EC 3.5.1.2). Genes: carA (SAMN04487971_10915, A0A1G9J7R6)
  hydrogencarbonate + L-glutamine + 2 ATP + H2O = carbamoyl phosphate + L-glutamate + 2 ADP + phosphate + 2 H(+) [RHEA:18633]
  L-glutamine + H2O = L-glutamate + NH4(+) [RHEA:15889]
Step 1 of 3: carbamoyl-phosphate synthase (glutamine-hydrolyzing) (EC 6.3.5.5); carbamoyl-phosphate synthase (ammonia) (EC 6.3.4.16). Genes: carB (SAMN04487971_102262, A0A1G9DXM8)
  hydrogencarbonate + L-glutamine + 2 ATP + H2O = carbamoyl phosphate + L-glutamate + 2 ADP + phosphate + 2 H(+) [RHEA:18633]
  hydrogencarbonate + NH4(+) + 2 ATP = carbamoyl phosphate + 2 ADP + phosphate + 2 H(+) [RHEA:18029]
Step 2 of 3: aspartate carbamoyltransferase (EC 2.1.3.2). Genes: pyrB (SAMN04487971_13313, A0A1G9NR47)
  carbamoyl phosphate + L-aspartate = N-carbamoyl-L-aspartate + phosphate + H(+) [RHEA:20013]
Step 3 of 3: dihydroorotase (EC 3.5.2.3). Genes: pyrC (SAMN04487971_102109, A0A1G9DL17)
  (S)-dihydroorotate + H2O = N-carbamoyl-L-aspartate + H(+) [RHEA:24296]

Sub-pathway: orotate from (S)-dihydroorotate (quinone route)
Step 1 of 1: dihydroorotate dehydrogenase (quinone) (EC 1.3.5.2). Genes: SAMN04487971_105104 (A0A1G9GJ74)
  (S)-dihydroorotate + a quinone = orotate + a quinol [RHEA:30187]

Sub-pathway: UMP from orotate
Step 1 of 2: orotate phosphoribosyltransferase (EC 2.4.2.10). Genes: pyrE (SAMN04487971_102108, A0A1G9DKX6)
  orotidine 5'-phosphate + diphosphate = orotate + 5-phospho-alpha-D-ribose 1-diphosphate [RHEA:10380]
Step 2 of 2: orotidine-5'-phosphate decarboxylase (EC 4.1.1.23). Genes: pyrF (SAMN04487971_11837, A0A1G9M5R9)
  orotidine 5'-phosphate + H(+) = UMP + CO2 [RHEA:11596]
